GDP-L-fucose biosynthesis via de novo pathway in Christiangramia sabulilitoris

Class: Nucleotide-sugar biosynthesis. Proteins placed by automatic annotation (unreviewed entries).

Sub-pathway: GDP-L-fucose from GDP-alpha-D-mannose
Step 2 of 2: GDP-L-fucose synthase (EC 1.1.1.271). Genes: fcl (FGM01_10445, A0A550HYW0)
  GDP-beta-L-fucose + NADP(+) = GDP-4-dehydro-alpha-D-rhamnose + NADPH + H(+) [RHEA:18885]
